Pathway: Pyrimidine metabolism - Methanothrix soehngenii
KEGG pathway mcj00240
Organism: Methanothrix soehngenii (Prokaryotes > Archaea > Methanobacteriota > Methanothrix)
Derived from the reference map by orthology, which does not show that the pathway is active here.
Class: Metabolism > Nucleotide metabolism

De novo pyrimidine biosynthesis, glutamine (+ PRPP) => UMP (module M00051, complete in this genome)
(1) L-Glutamine => Carbamoyl phosphate. 2 ATP + L-Glutamine + HCO3- + H2O <=> 2 ADP + Orthophosphate + L-Glutamate + Carbamoyl phosphate (R00575, EC 6.3.5.5). Catalysed by carbamoyl-phosphate synthase large subunit: carB (MCON_0086), carB (MCON_1025); carbamoyl-phosphate synthase small subunit: carA (MCON_1026).
(2) Carbamoyl phosphate => N-Carbamoyl-L-aspartate. Carbamoyl phosphate + L-Aspartate <=> Orthophosphate + N-Carbamoyl-L-aspartate (R01397, EC 2.1.3.2). Catalysed by aspartate carbamoyltransferase catalytic subunit: pyrB (MCON_2631); aspartate carbamoyltransferase regulatory subunit: pyrI (MCON_2632).
(3) N-Carbamoyl-L-aspartate <=> (S)-Dihydroorotate. (S)-Dihydroorotate + H2O <=> N-Carbamoyl-L-aspartate (R01993, EC 3.5.2.3). Catalysed by dihydroorotase: pyrC (MCON_1192).
(4) (S)-Dihydroorotate <=> Orotate. (S)-Dihydroorotate + NAD+ <=> Orotate + H+ + NADH (R01869, EC 1.3.1.14). Catalysed by dihydroorotate dehydrogenase electron transfer subunit: MCON_2336; dihydroorotate dehydrogenase (NAD+) catalytic subunit: pyrD (MCON_2335).
(5) Orotate + 5-Phospho-alpha-D-ribose 1-diphosphate <=> Orotidine 5'-phosphate. Orotidine 5'-phosphate + Diphosphate <=> Orotate + 5-Phospho-alpha-D-ribose 1-diphosphate (R01870, EC 2.4.2.10). Catalysed by orotate phosphoribosyltransferase: pyrE (MCON_1953).
(6) Orotidine 5'-phosphate => UMP. Orotidine 5'-phosphate <=> UMP + CO2 (R00965, EC 4.1.1.23). Catalysed by orotidine-5'-phosphate decarboxylase: pyrF (MCON_2465).

Pyrimidine ribonucleotide biosynthesis, UMP => UDP/UTP,CDP/CTP (module M00052, complete in this genome)
(1) UMP <=> UDP. ATP + UMP <=> ADP + UDP (R00158, EC 2.7.4.22). Catalysed by uridylate kinase: pyrH (MCON_1967).
(2) UDP <=> UTP. ATP + UDP <=> ADP + UTP (R00156, EC 2.7.4.6). Catalysed by nucleoside-diphosphate kinase: ndk (MCON_1703).
(3) UTP => CTP. ATP + UTP + Ammonia <=> ADP + Orthophosphate + CTP (R00571, EC 6.3.4.2). Catalysed by CTP synthase: pyrG (MCON_1542). Alternatively: ATP + UTP + L-Glutamine + H2O <=> ADP + Orthophosphate + CTP + L-Glutamate (R00573, EC 6.3.4.2). Catalysed by CTP synthase: pyrG.
(4) CTP <=> CDP. ATP + CDP <=> ADP + CTP (R00570, EC 2.7.4.6). Catalysed by nucleoside-diphosphate kinase: ndk.

Pyrimidine deoxyribonucleotide biosynthesis, UDP => dTTP (module M00938, partly present)
(1) UDP => dUDP. dUDP + Thioredoxin disulfide + H2O <=> Thioredoxin + UDP (R02018, EC 1.17.4.1). Catalysed by ribonucleoside-diphosphate reductase alpha chain: MCON_1654.
(2) dUDP <=> dUTP. ATP + dUDP <=> ADP + dUTP (R02331, EC 2.7.4.6). Catalysed by nucleoside-diphosphate kinase: ndk.
(3) dUTP => dUMP. dUTP + H2O <=> dUMP + Diphosphate (R02100, EC 3.6.1.23). Catalysed by dUTP diphosphatase: MCON_0264.
(4) dUMP => dTMP. dUMP + 5,10-Methylenetetrahydrofolate <=> Dihydrofolate + dTMP (R02101, EC 2.1.1.45). Catalysed by thymidylate synthase: thyA (MCON_1637).
(5) dTMP => dTDP. ATP + dTMP <=> ADP + dTDP (R02094, EC 2.7.4.9). Catalysed by dTMP kinase: tmk (MCON_1907).
(6) dTDP <=> dTTP. ATP + dTDP <=> ADP + dTTP (R02093, EC 2.7.4.6). Catalysed by nucleoside-diphosphate kinase: ndk.

Deoxyribonucleotide biosynthesis, ADP/GDP/CDP/UDP => dATP/dGTP/dCTP/dUTP (module M00053, partly present)
(1) ADP => dADP. dADP + Thioredoxin disulfide + H2O <=> Thioredoxin + ADP (R02017, EC 1.17.4.1). Catalysed by ribonucleoside-diphosphate reductase alpha chain: MCON_1654.
(2) dADP => dATP. ATP + dADP <=> ADP + dATP (R01137, EC 2.7.4.6). Catalysed by nucleoside-diphosphate kinase: ndk.
(3) New starting compound: GDP => dGDP. dGDP + Thioredoxin disulfide + H2O <=> GDP + Thioredoxin (R02019, EC 1.17.4.1). Catalysed by ribonucleoside-diphosphate reductase alpha chain: MCON_1654.
(4) dGDP => dGTP. ATP + dGDP <=> ADP + dGTP (R01857, EC 2.7.4.6). Catalysed by nucleoside-diphosphate kinase: ndk.
(5) New starting compound: CDP => dCDP. dCDP + Thioredoxin disulfide + H2O <=> Thioredoxin + CDP (R02024, EC 1.17.4.1). Catalysed by ribonucleoside-diphosphate reductase alpha chain: MCON_1654.
(6) dCDP <=> dCTP. ATP + dCDP <=> ADP + dCTP (R02326, EC 2.7.4.6). Catalysed by nucleoside-diphosphate kinase: ndk.
(7) New starting compound: UDP => dUDP. Reaction R02018 (MCON_1654), as in step 1 of module M00938.
(8) dUDP <=> dUTP. Reaction R02331 (ndk), as in step 2 of module M00938.

Further reactions
- UMP => Uridine. UMP + H2O <=> Uridine + Orthophosphate (R00963, EC 3.1.3.5). Catalysed by 5'/3'-nucleotidase: surE (MCON_0299).
- UMP => Uracil. UMP + Orthophosphate <=> Uracil + D-Ribose 1,5-bisphosphate (R10838, EC 2.4.2.57). Catalysed by AMP phosphorylase: MCON_0583.
- dUMP => dUDP. ATP + dUMP <=> ADP + dUDP (R02098, EC 2.7.4.9). Catalysed by dTMP kinase: tmk.
- dUMP => Deoxyuridine. dUMP + H2O <=> Deoxyuridine + Orthophosphate (R02102, EC 3.1.3.5). Catalysed by 5'/3'-nucleotidase: surE.
- dTMP => Thymidine. dTMP + H2O <=> Thymidine + Orthophosphate (R01569, EC 3.1.3.5). Catalysed by 5'/3'-nucleotidase: surE.
- UTP => dUTP. UTP + Formate <=> dUTP + CO2 + H2O (R11635, EC 1.1.98.6). Catalysed by ribonucleoside-triphosphate reductase (formate): nrdD (MCON_2095).
- Cytosine => Uracil. Cytosine + H2O <=> Uracil + Ammonia (R00974, EC 3.5.4.1). Catalysed by cytosine/creatinine deaminase: fcy1 (MCON_0322).
- CMP => Cytidine. CMP + H2O <=> Cytidine + Orthophosphate (R00511, EC 3.1.3.5). Catalysed by 5'/3'-nucleotidase: surE.
- CMP <=> CDP. ATP + CMP <=> ADP + CDP (R00512, EC 2.7.4.25). Catalysed by CMP/dCMP kinase: MCON_2678.
- CMP => Cytosine. CMP + Orthophosphate <=> Cytosine + D-Ribose 1,5-bisphosphate (R10837, EC 2.4.2.57). Catalysed by AMP phosphorylase: MCON_0583.
- dCMP => dUMP. dCMP + H2O <=> dUMP + Ammonia (R01663, EC 3.5.4.12). Catalysed by dCMP deaminase: MCON_1948.
- dCMP => Deoxycytidine. dCMP + H2O <=> Deoxycytidine + Orthophosphate (R01664, EC 3.1.3.5). Catalysed by 5'/3'-nucleotidase: surE.
- dCMP <=> dCDP. ATP + dCMP <=> ADP + dCDP (R01665, EC 2.7.4.25). Catalysed by CMP/dCMP kinase: MCON_2678.
- 2'-Deoxy-5-hydroxymethylcytidine-5'-diphosphate => 2'-Deoxy-5-hydroxymethylcytidine-5'-triphosphate. 2'-Deoxy-5-hydroxymethylcytidine-5'-diphosphate + ATP <=> 2'-Deoxy-5-hydroxymethylcytidine-5'-triphosphate + ADP (R00139, EC 2.7.4.6). Catalysed by nucleoside-diphosphate kinase: ndk.
- CTP => dCTP. CTP + Formate <=> dCTP + CO2 + H2O (R11636, EC 1.1.98.6). Catalysed by ribonucleoside-triphosphate reductase (formate): nrdD.
- 5-Methylcytosine => Thymine. 5-Methylcytosine + H2O <=> Thymine + Ammonia (R01411, EC 3.5.4.1). Catalysed by cytosine/creatinine deaminase: fcy1.
- 3'-UMP => Uridine. 3'-UMP + H2O <=> Uridine + Orthophosphate (R01877, EC 3.1.3.6). Catalysed by 5'/3'-nucleotidase: surE.
- 3'-CMP => Cytidine. 3'-CMP + H2O <=> Cytidine + Orthophosphate (R02370, EC 3.1.3.6). Catalysed by 5'/3'-nucleotidase: surE.

Compounds on the reference map, across all species
UDP; DNA; RNA; CMP; CTP; L-Glutamine; UTP; Urea; beta-Alanine; UMP; Uracil; CDP; 5-Phospho-alpha-D-ribose 1-diphosphate; Carbamoyl phosphate; Thymine; Thymidine; 3-Oxopropanoate; dCMP; Orotate; Uridine; (S)-Dihydroorotate; dTDP; dTMP; dUMP; Cytosine; Malonate; 5,6-Dihydrouracil; N-Carbamoyl-L-aspartate; dCTP; dTTP; dUTP; Cytidine; Deoxyuridine; 2-Deoxy-D-ribose 1-phosphate; dCDP; Barbiturate; Deoxycytidine; 3',5'-Cyclic CMP; 3-Hydroxypropanoate; Orotidine 5'-phosphate; Pseudouridine 5'-phosphate; (R)-3-Amino-2-methylpropanoate; dUDP; 3'-UMP; Carbamate; Pseudouridine; Methylmalonate; 2',3'-Cyclic CMP; 2',3'-Cyclic UMP; 5-Methylcytosine; 3-Ureidopropionate; 5-Hydroxymethyldeoxycytidylate; 5-Methylbarbiturate; 3'-CMP; P1,P4-Bis(5'-uridyl) tetraphosphate; 2'-Deoxy-5-hydroxymethylcytidine-5'-diphosphate; 2'-Deoxy-5-hydroxymethylcytidine-5'-triphosphate; 3-Oxo-3-ureidopropanoate; (Z)-3-Ureidoacrylate peracid; (Z)-3-Peroxyaminoacrylate; Aminoacrylate; Ureidoacrylate; 3-Oxo-3-ureidoisobutyrate; (R)-5,6-Dihydrothymine; (R)-3-Ureidoisobutyrate; 3',5'-Cyclic UMP

Modules complete in this genome
- De novo pyrimidine biosynthesis, glutamine (+ PRPP) => UMP (M00051)
- Pyrimidine ribonucleotide biosynthesis, UMP => UDP/UTP,CDP/CTP (M00052)
- Pentose bisphosphate pathway (nucleoside degradation), archaea, nucleoside/NMP => 3-PGA/glycerone phosphate (M00968)

Related pathways
- Pentose phosphate pathway; Arginine biosynthesis; Alanine, aspartate and glutamate metabolism; Valine, leucine and isoleucine degradation; beta-Alanine metabolism
